Organism: Glycine max
Source: MapMan bin assignment (PLAZA 5.0)

Genes assigned to this bin (3):
- LOC100782376 (TP53-regulating kinase-like)
- LOC100813383 (TP53-regulating kinase-like)
- Glyma.02G191000

MapMan bin: RNA processing > RNA modification > N6-threonylcarbamoylation > KEOPS/EKC threonylcarbamoyl-AMP synthase complex > component BUD32
Identifier: 16.5.2.2.2
Parent bin: RNA processing > RNA modification > N6-threonylcarbamoylation > KEOPS/EKC threonylcarbamoyl-AMP synthase complex
